Organism: Oryzias latipes. Proteins placed by automatic annotation (unreviewed entries).

Member: palmitoyl-CoA hydrolase (EC 3.1.2.2). Genes: C4TFE3, LOC101159853 (H2LUN0)
  hexadecanoyl-CoA + H2O = hexadecanoate + CoA + H(+) [RHEA:16645]
  tetradecanoyl-CoA + H2O = tetradecanoate + CoA + H(+) [RHEA:40119]
  dodecanoyl-CoA + H2O = dodecanoate + CoA + H(+) [RHEA:30135]
  butanoyl-CoA + H2O = butanoate + CoA + H(+) [RHEA:40111]
Other members. Genes: ENSORLG00000015058.2 (H2MJM5), peds1a (A0A3B3IM17), acot11b (A0ACM8QJL3)

Pathway: fatty acid metabolism (lipid metabolism) in Oryzias latipes.
